4-aminobutanoate degradation in Ampelomyces quisqualis

Class: Amino-acid degradation. Proteins placed by automatic annotation (unreviewed entries).

Member: succinate-semialdehyde dehydrogenase (NAD(+)) (EC 1.2.1.24); succinate-semialdehyde dehydrogenase [NAD(P)(+)] (EC 1.2.1.16); succinate-semialdehyde dehydrogenase (NADP(+)) (EC 1.2.1.79). Genes: BDU57DRAFT_531613 (A0A6A5QEG8)
  succinate semialdehyde + NAD(+) + H2O = succinate + NADH + 2 H(+) [RHEA:13217]
  succinate semialdehyde + NADP(+) + H2O = succinate + NADPH + 2 H(+) [RHEA:13213]
